steviol biosynthesis

Organism: Oryza sativa japonica
Source: OryzaCyc PMN 17 (computationally predicted pathway/genome database)

Steps:
1. ent-kaurene + dioxygen + Red-NADPH-Hemoprotein-Reductases => ent-kaurenol + H2O + Ox-NADPH-Hemoprotein-Reductases (EC 1.14.13.78; 1.14.13.78-RXN)
   no enzyme is linked to this step in the database
2. ent-kaurenol + Red-NADPH-Hemoprotein-Reductases + dioxygen => ent-kaurenal + Ox-NADPH-Hemoprotein-Reductases + H2O (EC 1.14.13.78; RXN-5242)
   no enzyme is linked to this step in the database
3. ent-kaurenal + Red-NADPH-Hemoprotein-Reductases + dioxygen => ent-kaur-16-en-19-oate + Ox-NADPH-Hemoprotein-Reductases + H2O + H+ (EC 1.14.13.78; RXN-7580)
   no enzyme is linked to this step in the database
4. ent-kaur-16-en-19-oate + Red-NADPH-Hemoprotein-Reductases + dioxygen => steviol + Ox-NADPH-Hemoprotein-Reductases + H2O (EC 1.14.14; RXN-13510)
   no enzyme is linked to this step in the database

Identifier: PWY-7070
Pathway class: Diterpenoid Biosynthesis
Linked pathways: ent-kaurene -> ent-kaurene biosynthesis I
References: PMID 19131254, 19000919, 18329674, 8806729, 14561506, 17397883, 26358188, 32013995

Summary:
The diterpenoid steviol is the aglycone precursor of the sweet compounds produced by the plant Stevia rebaudiana, and is thus the entry compound in the steviol glucoside biosynthesis pathway. Steviol has also been reported to show promise as cancer preventive agent in various in vitro anticancer tests [PMID 19131254], and to offer therapeuthic benefits through anti-inflammatory and immunomodulatory actions [PMID 19000919]. In the plants, steviol is involved in the regulation of growth processes [PMID 18329674], but is generally considered less efficient than the corresponding glucosides (see steviol glucoside biosynthesis (rebaudioside A biosynthesis)). Up to the formation of ent-kaur-16-en-19-oate, the steviol biosynthesis pathway shares its reactions with the biosynthesis of the diterpenoid plant hormone gibberellin A12 (see gibberellin A₁₂ biosynthesis). Therefore, the C-13 hydroxylation of ent-kaur-16-en-19-oate is not only the first committed step towards the formation of the various steviol glucosides by a number of glucosyltransferases, but also an important divergence point away from gibberellin biosynthesis. There has been some controversy with regard to the characterization of EC 1.14.14.M48. The enzyme was reported to have been purified to homogeneity from the stroma of Stevia rebaudiana and shown to catalyze the formation of steviol from ent-7α-hydroxykaur-16-en-19-oate [PMID 8806729]. However, other authors, e.g. [PMID 14561506] [PMID 17397883] have argued that the nature of the reported enzyme is inconsistent with other oxidases in the pathway with regard to cell localization and that the reported N-terminal sequence was actually that of EC 4.1.2.13. Various genes were later deposited in the Genbank database as encoding kaurenoic acid 13-hydroxylases, though none of them was characterized at the time. In 2016 the genes were tested for their activity by expression in an Escherichia coli host, and only one of them was found to have activity, which was very low [PMID 26358188]. As of 2020, the highest activity for the conversion of ent-7α-hydroxykaur-16-en-19-oate to steviol is obtained with a recombinant Arabidopsis thaliana enzyme (CYP714A2) [PMID 32013995]. An enzyme similar to the Arabidopsis protein was identified in Stevia rebaudiana and named KAHn2. However, a recombinant version of that enzyme still has a much lower activity than the Arabidposis enzyme [PMID 26358188].
